Organism: Orbilia oligospora ATCC 24927. Proteins placed by automatic annotation (unreviewed entries).

Sub-pathway: glycerone phosphate from glycerol (oxidative route)
Step 2 of 2: glycerone kinase (EC 2.7.1.29); triokinase (EC 2.7.1.28). Genes: AOL_s00004g426 (G1WYR5), AOL_s00173g362 (G1XPJ4)
  dihydroxyacetone + ATP = dihydroxyacetone phosphate + ADP + H(+) [RHEA:15773]
  D-glyceraldehyde + ATP = D-glyceraldehyde 3-phosphate + ADP + H(+) [RHEA:13941]

Pathway: glycerol fermentation (polyol metabolism) in Orbilia oligospora ATCC 24927.
